Organism: Cucumis sativus
Source: MapMan bin assignment (MapMan store resource 536)

Genes assigned to this bin (1):
- csav3_5g025240

MapMan bin: Cell division > cell cycle organisation > metaphase to anaphase transition > Anaphase-Promoting Complex/Cyclosome (APC/C)-dependent ubiquitination > APC/C E3 ubiquitin protein ligase complex > catalytic core subcomplex > scaffold component APC2
Identifier: 13.2.4.1.1.3.1
Parent bin: Cell division > cell cycle organisation > metaphase to anaphase transition > Anaphase-Promoting Complex/Cyclosome (APC/C)-dependent ubiquitination > APC/C E3 ubiquitin protein ligase complex > catalytic core subcomplex
